L-histidine degradation into L-glutamate in Bacillus methanolicus MGA3

Class: Amino-acid degradation. Proteins placed by automatic annotation (unreviewed entries).

Sub-pathway: N-formimidoyl-L-glutamate from L-histidine
Step 1 of 3: histidine ammonia-lyase (EC 4.3.1.3). Genes: hutH (BMMGA3_03225, I3E2S4)
  L-histidine = trans-urocanate + NH4(+) [RHEA:21232]
Step 2 of 3: urocanate hydratase (EC 4.2.1.49). Genes: hutU (BMMGA3_03370, I3E2P1)
  4-imidazolone-5-propanoate = trans-urocanate + H2O [RHEA:13101]
Step 3 of 3: imidazolonepropionase (EC 3.5.2.7). Genes: hutI (BMMGA3_03375, I3E2P0)
  4-imidazolone-5-propanoate + H2O = N-formimidoyl-L-glutamate [RHEA:23660]
